Organism: Dinoroseobacter shibae DFL 12 = DSM 16493. Proteins placed by automatic annotation (unreviewed entries).

Sub-pathway: 1-deoxy-D-xylulose 5-phosphate from D-glyceraldehyde 3-phosphate and pyruvate
Step 1 of 1: 1-deoxy-D-xylulose-5-phosphate synthase (EC 2.2.1.7). Genes: dxs (Dshi_3294, A8LMV2), dxs (Dshi_3526, A8LQ19)
  D-glyceraldehyde 3-phosphate + pyruvate + H(+) = 1-deoxy-D-xylulose 5-phosphate + CO2 [RHEA:12605]

Pathway: 1-deoxy-D-xylulose 5-phosphate biosynthesis (metabolic intermediate biosynthesis) in Dinoroseobacter shibae DFL 12 = DSM 16493.
